Protein modification > targeting peptide maturation > mitochondrion > preprotein processing peptidase (ATP23)
Spirodela polyrhiza, MapMan bin assignment (MapMan store resource 545)

Identifier: 18.11.2.5
Parent bin: Protein modification > targeting peptide maturation > mitochondrion

Genes assigned to this bin (1):
- spipo4g0036200
